A KEGG organism pathway
Organism: Clavispora lusitaniae CBS 6936 (Eukaryotes > Fungi > Ascomycetes > Pichiomycetes)
Genes are placed on KEGG's reference pathway by orthology. The organism may not use every step.

Reaction sequence 1:
1. alpha-D-Glucose => alpha-D-Glucose 6-phosphate. ATP + alpha-D-Glucose <=> ADP + alpha-D-Glucose 6-phosphate (R01786, EC 2.7.1.1). Catalysed by hexokinase: A9F13_02g01881, A9F13_16g00077, A9F13_18g00264.
2. alpha-D-Glucose 6-phosphate <=> D-Fructose 6-phosphate (R13199, EC 5.3.1.9). Catalysed by glucose-6-phosphate isomerase: A9F13_09g02002.
3. D-Fructose 6-phosphate => D-Fructose 1,6-bisphosphate. ATP + D-Fructose 6-phosphate <=> ADP + D-Fructose 1,6-bisphosphate (R00756, EC 2.7.1.11). Catalysed by 6-phosphofructokinase 1: A9F13_09g00352, A9F13_21g00594.
4. D-Fructose 1,6-bisphosphate <=> Glycerone phosphate + D-Glyceraldehyde 3-phosphate (R01068, EC 4.1.2.13). Catalysed by fructose-bisphosphate aldolase, class II: A9F13_02g01628.
5. Glycerone phosphate <=> D-Glyceraldehyde 3-phosphate. D-Glyceraldehyde 3-phosphate <=> Glycerone phosphate (R01015, EC 5.3.1.1). Catalysed by triosephosphate isomerase (TIM): A9F13_01g04719.
6. D-Glyceraldehyde 3-phosphate <=> 3-Phospho-D-glyceroyl phosphate. D-Glyceraldehyde 3-phosphate + Orthophosphate + NAD+ <=> 3-Phospho-D-glyceroyl phosphate + NADH + H+ (R01061, EC 1.2.1.12). Catalysed by glyceraldehyde 3-phosphate dehydrogenase (phosphorylating): A9F13_01g06754, A9F13_01g07623, A9F13_04g01001.
7. 3-Phospho-D-glyceroyl phosphate <=> 3-Phospho-D-glycerate. ATP + 3-Phospho-D-glycerate <=> ADP + 3-Phospho-D-glyceroyl phosphate (R01512, EC 2.7.2.3). Catalysed by phosphoglycerate kinase: A9F13_01g04565.
8. 3-Phospho-D-glycerate <=> 2-Phospho-D-glycerate. 2-Phospho-D-glycerate <=> 3-Phospho-D-glycerate (R01518, EC 5.4.2.11). Catalysed by 2,3-bisphosphoglycerate-dependent phosphoglycerate mutase: A9F13_02g04125, A9F13_06g02123.
9. 2-Phospho-D-glycerate <=> Phosphoenolpyruvate. 2-Phospho-D-glycerate <=> Phosphoenolpyruvate + H2O (R00658, EC 4.2.1.11). Catalysed by enolase 1/2/3: A9F13_01g02321.
10. Phosphoenolpyruvate => Pyruvate. ATP + Pyruvate <=> ADP + Phosphoenolpyruvate (R00200, EC 2.7.1.40). Catalysed by pyruvate kinase: A9F13_20g00847.

Reaction sequence 2:
1. Oxaloacetate => Phosphoenolpyruvate. ATP + Oxaloacetate <=> ADP + Phosphoenolpyruvate + CO2 (R00341, EC 4.1.1.49). Catalysed by phosphoenolpyruvate carboxykinase (ATP): A9F13_01g01419.
2. Phosphoenolpyruvate <=> 2-Phospho-D-glycerate. Reaction R00658 (A9F13_01g02321), as in step 9 of reaction sequence 1.
3. 2-Phospho-D-glycerate <=> 3-Phospho-D-glycerate. Reaction R01518 (A9F13_02g04125, A9F13_06g02123), as in step 8 of reaction sequence 1.
4. 3-Phospho-D-glycerate <=> 3-Phospho-D-glyceroyl phosphate. Reaction R01512 (A9F13_01g04565), as in step 7 of reaction sequence 1.
5. 3-Phospho-D-glyceroyl phosphate <=> D-Glyceraldehyde 3-phosphate. Reaction R01061 (A9F13_01g06754, A9F13_01g07623, A9F13_04g01001), as in step 6 of reaction sequence 1.
6. D-Glyceraldehyde 3-phosphate <=> Glycerone phosphate. Reaction R01015 (A9F13_01g04719), as in step 5 of reaction sequence 1.
7. Glycerone phosphate + D-Glyceraldehyde 3-phosphate <=> D-Fructose 1,6-bisphosphate. Reaction R01068 (A9F13_02g01628), as in step 4 of reaction sequence 1.
8. D-Fructose 1,6-bisphosphate => D-Fructose 6-phosphate. D-Fructose 1,6-bisphosphate + H2O <=> D-Fructose 6-phosphate + Orthophosphate (R00762, EC 3.1.3.11). Catalysed by fructose-1,6-bisphosphatase I: A9F13_07g03663.

Reaction sequence 3:
1. Pyruvate + Thiamin diphosphate => 2-(alpha-Hydroxyethyl)thiamine diphosphate. Pyruvate + Thiamin diphosphate <=> 2-(alpha-Hydroxyethyl)thiamine diphosphate + CO2 (R00014, EC 1.2.4.1, 4.1.1.1). Catalysed by pyruvate dehydrogenase E1 component subunit alpha: A9F13_18g01023; pyruvate dehydrogenase E1 component subunit beta: A9F13_07g03223; pyruvate decarboxylase: A9F13_01g03256, A9F13_09g01078.
2. 2-(alpha-Hydroxyethyl)thiamine diphosphate + Enzyme N6-(lipoyl)lysine <=> [Dihydrolipoyllysine-residue acetyltransferase] S-acetyldihydrolipoyllysine + Thiamin diphosphate (R03270, EC 1.2.4.1). Catalysed by pyruvate dehydrogenase E1 component subunit alpha: A9F13_18g01023; pyruvate dehydrogenase E1 component subunit beta: A9F13_07g03223.
3. [Dihydrolipoyllysine-residue acetyltransferase] S-acetyldihydrolipoyllysine <=> Acetyl-CoA + Enzyme N6-(dihydrolipoyl)lysine. Acetyl-CoA + Enzyme N6-(dihydrolipoyl)lysine <=> CoA + [Dihydrolipoyllysine-residue acetyltransferase] S-acetyldihydrolipoyllysine (R02569, EC 2.3.1.12). Catalysed by pyruvate dehydrogenase E2 component (dihydrolipoyllysine-residue acetyltransferase): A9F13_26g00319.
- Alternative to steps 1-3: Pyruvate => Acetyl-CoA. Pyruvate + CoA + NAD+ <=> Acetyl-CoA + CO2 + NADH + H+ (R00209, EC 1.2.1.104). Catalysed by pyruvate dehydrogenase E1 component subunit alpha: A9F13_18g01023; pyruvate dehydrogenase E1 component subunit beta: A9F13_07g03223; dihydrolipoyl dehydrogenase: A9F13_13g01309; pyruvate dehydrogenase E2 component (dihydrolipoyllysine-residue acetyltransferase): A9F13_26g00319.
4. Enzyme N6-(dihydrolipoyl)lysine <=> Enzyme N6-(lipoyl)lysine. Enzyme N6-(dihydrolipoyl)lysine + NAD+ <=> Enzyme N6-(lipoyl)lysine + NADH + H+ (R07618, EC 1.8.1.4). Catalysed by dihydrolipoyl dehydrogenase: A9F13_13g01309.

Further reactions:
- beta-D-Glucose => beta-D-Glucose 6-phosphate. ATP + beta-D-Glucose <=> ADP + beta-D-Glucose 6-phosphate (R01600, EC 2.7.1.1). Catalysed by hexokinase: A9F13_02g01881, A9F13_16g00077, A9F13_18g00264.
- alpha-D-Glucose 6-phosphate <=> beta-D-Glucose 6-phosphate (R02739, EC 5.1.3.15, 5.3.1.9). Catalysed by glucose-6-phosphate 1-epimerase: A9F13_07g01529; glucose-6-phosphate isomerase: A9F13_09g02002.
- alpha-D-Glucose 6-phosphate <=> beta-D-Fructose 6-phosphate (R02740, EC 5.3.1.9). Catalysed by glucose-6-phosphate isomerase: A9F13_09g02002.
- Acetate => Acetyl-CoA. ATP + Acetate + CoA <=> AMP + Diphosphate + Acetyl-CoA (R00235, EC 6.2.1.1). Catalysed by acetyl-CoA synthetase: A9F13_06g02057, A9F13_15g00242.
- 2-(alpha-Hydroxyethyl)thiamine diphosphate => Acetaldehyde. Acetaldehyde + Thiamin diphosphate <=> 2-(alpha-Hydroxyethyl)thiamine diphosphate (R00755, EC 4.1.1.1). Catalysed by pyruvate decarboxylase: A9F13_01g03256, A9F13_09g01078.
- Acetaldehyde <=> Acetate. Acetaldehyde + NAD+ + H2O <=> Acetate + NADH + H+ (R00710, EC 1.2.1.3). Catalysed by aldehyde dehydrogenase (NAD+): A9F13_02g01991, A9F13_12g02299, A9F13_25g00330.
- Ethanol <=> Acetaldehyde. Ethanol + NADP+ <=> Acetaldehyde + NADPH + H+ (R00746, EC 1.1.1.2). Catalysed by alcohol dehydrogenase (NADP+): A9F13_01g03399, A9F13_01g09966, A9F13_01g09977, A9F13_02g01375, A9F13_03g01452.
- Ethanol <=> Acetaldehyde. Ethanol + NAD+ <=> Acetaldehyde + NADH + H+ (R00754, EC 1.1.1.1). Catalysed by S-(hydroxymethyl)glutathione dehydrogenase / alcohol dehydrogenase: A9F13_05g01584; alcohol dehydrogenase, propanol-preferring: A9F13_03g01386, A9F13_08g00275, A9F13_20g01045, A9F13_21g00374.
- D-Glucose 1-phosphate <=> alpha-D-Glucose 6-phosphate (R00959, EC 5.4.2.2). Catalysed by phosphoglucomutase: A9F13_08g00176, A9F13_08g02288.

Other genes on the map:
- A9F13_02g00099: putative bifunctional UDP-glucose 4-epimerase/aldose 1-epimerase [K01784; EC 5.1.3.2]

This pathway is Glycolysis / Gluconeogenesis - Clavispora lusitaniae CBS 6936.
KEGG pathway clus00010
Class: Metabolism > Carbohydrate metabolism

Modules complete in this genome:
- Glycolysis, core module involving three-carbon compounds (M00002)
- Gluconeogenesis, oxaloacetate => fructose-6P (M00003)
- Glycolysis (Embden-Meyerhof pathway), glucose => pyruvate (M00001)
- Pyruvate oxidation, pyruvate => acetyl-CoA (M00307)
